Vesicle trafficking > post-Golgi trafficking > target membrane fusion > membrane fusion complexes > Qa-type SNARE components > SYP8-group component
Solanum tuberosum, MapMan bin assignment (PLAZA 5.0)

Identifier: 22.3.5.1.1.5
Parent bin: Vesicle trafficking > post-Golgi trafficking > target membrane fusion > membrane fusion complexes > Qa-type SNARE components

Genes assigned to this bin (2):
- PGSC0003DMG400006372
- PGSC0003DMG400022548
